Lipoic acid metabolism - Yersinia kristensenii
KEGG pathway yki00785
Organism: Yersinia kristensenii (Prokaryotes > Bacteria > Enterobacteria > Yersinia)
Derived from the reference map by orthology, which does not show that the pathway is active here.
Class: Metabolism > Metabolism of cofactors and vitamins

## Pyruvate oxidation, pyruvate => acetyl-CoA (module M00307, complete in this genome)
1. Pyruvate + Thiamin diphosphate => 2-(alpha-Hydroxyethyl)thiamine diphosphate. Pyruvate + Thiamin diphosphate <=> 2-(alpha-Hydroxyethyl)thiamine diphosphate + CO2 (R00014, EC 1.2.4.1). Catalysed by pyruvate dehydrogenase E1 component: aceE (HRD70_08390).
2. 2-(alpha-Hydroxyethyl)thiamine diphosphate + Enzyme N6-(lipoyl)lysine <=> [Dihydrolipoyllysine-residue acetyltransferase] S-acetyldihydrolipoyllysine + Thiamin diphosphate (R03270, EC 1.2.4.1). Catalysed by pyruvate dehydrogenase E1 component: aceE.
3. [Dihydrolipoyllysine-residue acetyltransferase] S-acetyldihydrolipoyllysine => Acetyl-CoA + Enzyme N6-(dihydrolipoyl)lysine. Acetyl-CoA + Enzyme N6-(dihydrolipoyl)lysine <=> CoA + [Dihydrolipoyllysine-residue acetyltransferase] S-acetyldihydrolipoyllysine (R02569, EC 2.3.1.12). Catalysed by pyruvate dehydrogenase E2 component (dihydrolipoyllysine-residue acetyltransferase): aceF (HRD70_08395).
  Alternative to steps 1-3: Pyruvate => Acetyl-CoA. Pyruvate + CoA + NAD+ <=> Acetyl-CoA + CO2 + NADH + H+ (R00209, EC 1.2.1.104). Catalysed by pyruvate dehydrogenase E1 component: aceE; dihydrolipoyl dehydrogenase: lpdA (HRD70_08400), HRD70_05145; pyruvate dehydrogenase E2 component (dihydrolipoyllysine-residue acetyltransferase): aceF. Alternatively: 2 Reduced ferredoxin + Acetyl-CoA + CO2 + 2 H+ <=> 2 Oxidized ferredoxin + Pyruvate + CoA (R01196, EC 1.2.7.1). Catalysed by pyruvate-ferredoxin/flavodoxin oxidoreductase: nifJ (HRD70_15140). Alternatively: Pyruvate + CoA + Oxidized flavodoxin <=> Acetyl-CoA + CO2 + Reduced flavodoxin (R10866, EC 1.2.8.1). Catalysed by pyruvate-ferredoxin/flavodoxin oxidoreductase: nifJ.
4. Enzyme N6-(dihydrolipoyl)lysine <=> Enzyme N6-(lipoyl)lysine. Enzyme N6-(dihydrolipoyl)lysine + NAD+ <=> Enzyme N6-(lipoyl)lysine + NADH + H+ (R07618, EC 1.8.1.4). Catalysed by dihydrolipoyl dehydrogenase: lpdA, HRD70_05145.

## Lipoic acid biosynthesis, plants and bacteria, octanoyl-ACP => dihydrolipoyl-E2/H (module M00881, complete in this genome)
1. Octanoyl-[acp] => [Lipoyl-carrier protein E2]-N6-octanoyl-L-lysine. Octanoyl-[acp] + Lipoyl-carrier protein E2 <=> [Lipoyl-carrier protein E2]-N6-octanoyl-L-lysine + Acyl-carrier protein (R12427, EC 2.3.1.181). Catalysed by lipoyl(octanoyl) transferase: lipB (HRD70_20060).
2. [Lipoyl-carrier protein E2]-N6-octanoyl-L-lysine => Enzyme N6-(dihydrolipoyl)lysine. [Lipoyl-carrier protein E2]-N6-octanoyl-L-lysine + [Fe-S] cluster scaffold protein carrying a [4Fe-4S]2+ cluster + 2 S-Adenosyl-L-methionine + 2 Reduced [2Fe-2S] ferredoxin + 8 H+ <=> Enzyme N6-(dihydrolipoyl)lysine + [Fe-S] cluster scaffold protein + 2 Hydrogen sulfide + 4 Fe2+ + 2 L-Methionine + 2 5'-Deoxyadenosine + 2 Oxidized [2Fe-2S] ferredoxin (R12423, EC 2.8.1.8). Catalysed by lipoyl synthase: lipA (HRD70_20065).
3. From the substrate of step 1: Octanoyl-[acp] => [Glycine cleavage system H]-N6-octanoyl-L-lysine. Octanoyl-[acp] + Glycine cleavage system H <=> [Glycine cleavage system H]-N6-octanoyl-L-lysine + Acyl-carrier protein (R12428, EC 2.3.1.181). Catalysed by lipoyl(octanoyl) transferase: lipB.
4. [Glycine cleavage system H]-N6-octanoyl-L-lysine => Dihydrolipoylprotein. [Glycine cleavage system H]-N6-octanoyl-L-lysine + [Fe-S] cluster scaffold protein carrying a [4Fe-4S]2+ cluster + 2 S-Adenosyl-L-methionine + 2 Reduced [2Fe-2S] ferredoxin + 8 H+ <=> Dihydrolipoylprotein + [Fe-S] cluster scaffold protein + 2 Hydrogen sulfide + 4 Fe2+ + 2 L-Methionine + 2 5'-Deoxyadenosine + 2 Oxidized [2Fe-2S] ferredoxin (R12424, EC 2.8.1.8). Catalysed by lipoyl synthase: lipA.

## Glycine cleavage system (module M00621, complete in this genome)
1. Glycine + Lipoylprotein <=> [Protein]-S8-aminomethyldihydrolipoyllysine + CO2 (R03425, EC 1.4.4.2). Catalysed by glycine cleavage system P protein (glycine dehydrogenase): gcvP (HRD70_00560).
2. [Protein]-S8-aminomethyldihydrolipoyllysine + Tetrahydrofolate <=> Dihydrolipoylprotein + 5,10-Methylenetetrahydrofolate + Ammonia (R04125, EC 2.1.2.10). Catalysed by glycine cleavage system T protein (aminomethyltransferase): gcvT (HRD70_00570).
3. Dihydrolipoylprotein <=> Lipoylprotein. Dihydrolipoylprotein + NAD+ <=> Lipoylprotein + NADH + H+ (R03815, EC 1.8.1.4). Catalysed by dihydrolipoyl dehydrogenase: lpdA, HRD70_05145.
4. From the substrate of step 2: Glycine + Tetrahydrofolate => Ammonia + 5,10-Methylenetetrahydrofolate. Glycine + Tetrahydrofolate + NAD+ <=> 5,10-Methylenetetrahydrofolate + Ammonia + CO2 + NADH + H+ (R01221, EC 1.4.1.27). Catalysed by glycine cleavage system P protein (glycine dehydrogenase): gcvP; dihydrolipoyl dehydrogenase: lpdA, HRD70_05145; glycine cleavage system T protein (aminomethyltransferase): gcvT; glycine cleavage system H protein: gcvH (HRD70_00565).

## Further reactions
  2-Oxoglutarate + Thiamin diphosphate => 3-Carboxy-1-hydroxypropyl-ThPP. 2-Oxoglutarate + Thiamin diphosphate <=> 3-Carboxy-1-hydroxypropyl-ThPP + CO2 (R00621, EC 1.2.4.2). Catalysed by 2-oxoglutarate dehydrogenase E1 component: sucA (HRD70_19680).
  3-Carboxy-1-hydroxypropyl-ThPP + Enzyme N6-(lipoyl)lysine <=> [Dihydrolipoyllysine-residue succinyltransferase] S-succinyldihydrolipoyllysine + Thiamin diphosphate (R03316, EC 1.2.4.2). Catalysed by 2-oxoglutarate dehydrogenase E1 component: sucA.
  [Dihydrolipoyllysine-residue succinyltransferase] S-glutaryldihydrolipoyllysine => Enzyme N6-(dihydrolipoyl)lysine + Glutaryl-CoA. Glutaryl-CoA + Enzyme N6-(dihydrolipoyl)lysine <=> CoA + [Dihydrolipoyllysine-residue succinyltransferase] S-glutaryldihydrolipoyllysine (R02571, EC 2.3.1.61). Catalysed by 2-oxoglutarate dehydrogenase E2 component (dihydrolipoamide succinyltransferase): odhB (HRD70_19675).
  [Dihydrolipoyllysine-residue succinyltransferase] S-succinyldihydrolipoyllysine => Succinyl-CoA + Enzyme N6-(dihydrolipoyl)lysine. Succinyl-CoA + Enzyme N6-(dihydrolipoyl)lysine <=> CoA + [Dihydrolipoyllysine-residue succinyltransferase] S-succinyldihydrolipoyllysine (R02570, EC 2.3.1.61). Catalysed by 2-oxoglutarate dehydrogenase E2 component (dihydrolipoamide succinyltransferase): odhB.
  (R)-Lipoate => Lipoyl-AMP. ATP + (R)-Lipoate <=> Diphosphate + Lipoyl-AMP (R07770, EC 6.3.1.20). Catalysed by lipoate---protein ligase: HRD70_14710.
  Octanoic acid => [Lipoyl-carrier protein E2]-N6-octanoyl-L-lysine. ATP + Octanoic acid + Lipoyl-carrier protein E2 <=> [Lipoyl-carrier protein E2]-N6-octanoyl-L-lysine + AMP + Diphosphate (R12429, EC 6.3.1.20). Catalysed by lipoate---protein ligase: HRD70_14710.
  (R)-Lipoate => Lipoylprotein. ATP + (R)-Lipoate + Glycine cleavage system H <=> Lipoylprotein + AMP + Diphosphate (R12433, EC 6.3.1.20). Catalysed by lipoate---protein ligase: HRD70_14710.
  Dihydrolipoate => Dihydrolipoyl-AMP. ATP + Dihydrolipoate <=> Dihydrolipoyl-AMP + Diphosphate (R12434). Catalysed by lipoate---protein ligase: HRD70_14710.
  (R)-Lipoate => Enzyme N6-(lipoyl)lysine. ATP + (R)-Lipoate + Lipoyl-carrier protein E2 <=> Enzyme N6-(lipoyl)lysine + AMP + Diphosphate (R12449, EC 6.3.1.20). Catalysed by lipoate---protein ligase: HRD70_14710.

## Modules complete in this genome
  Glycine cleavage system (M00621)
  Pyruvate oxidation, pyruvate => acetyl-CoA (M00307)
  Lipoic acid biosynthesis, plants and bacteria, octanoyl-ACP => dihydrolipoyl-E2/H (M00881)
